Protoporphyrin-IX biosynthesis in Pseudomonas reidholzensis

Class: Porphyrin-containing compound metabolism. Proteins placed by automatic annotation (unreviewed entries).

Sub-pathway: 5-aminolevulinate from L-glutamyl-tRNA(Glu)
Step 1 of 2: glutamyl-tRNA reductase (EC 1.2.1.70). Genes: hemA (CCOS865_04854, A0A383RZS1)
  (S)-4-amino-5-oxopentanoate + tRNA(Glu) + NADP(+) = L-glutamyl-tRNA(Glu) + NADPH + H(+) [RHEA:12344]
Step 2 of 2: glutamate-1-semialdehyde 2,1-aminomutase (EC 5.4.3.8). Genes: hemL (CCOS865_00720, A0A383RPV3)
  (S)-4-amino-5-oxopentanoate = 5-aminolevulinate [RHEA:14265]

Sub-pathway: coproporphyrinogen-III from 5-aminolevulinate
Step 1 of 4: porphobilinogen synthase (EC 4.2.1.24). Genes: hemB (CCOS865_05438, A0A383S2P4)
  2 5-aminolevulinate = porphobilinogen + 2 H2O + H(+) [RHEA:24064]
Step 2 of 4: hydroxymethylbilane synthase (EC 2.5.1.61). Genes: hemC (CCOS865_00309, A0A383RNY5)
  4 porphobilinogen + H2O = hydroxymethylbilane + 4 NH4(+) [RHEA:13185]
Step 3 of 4: uroporphyrinogen-III synthase (EC 4.2.1.75). Genes: hemD (CCOS865_00310, A0A383RLX5)
  hydroxymethylbilane = uroporphyrinogen III + H2O [RHEA:18965]
Step 4 of 4: uroporphyrinogen decarboxylase (EC 4.1.1.37). Genes: hemE (CCOS865_05307, A0A383S1X6)
  uroporphyrinogen III + 4 H(+) = coproporphyrinogen III + 4 CO2 [RHEA:19865]

Sub-pathway: protoporphyrinogen-IX from coproporphyrinogen-III (AdoMet route)
Step 1 of 1: coproporphyrinogen dehydrogenase (EC 1.3.98.3). Genes: hemN (CCOS865_03418, A0A383RVR2)
  coproporphyrinogen III + 2 S-adenosyl-L-methionine = protoporphyrinogen IX + 2 5'-deoxyadenosine + 2 L-methionine + 2 CO2 [RHEA:15425]

Sub-pathway: protoporphyrinogen-IX from coproporphyrinogen-III (O2 route)
Step 1 of 1: coproporphyrinogen oxidase (EC 1.3.3.3). Genes: hemF (CCOS865_00104, A0A383RMA6)
  coproporphyrinogen III + O2 + 2 H(+) = protoporphyrinogen IX + 2 CO2 + 2 H2O [RHEA:18257]

Sub-pathway: protoporphyrin-IX from protoporphyrinogen-IX
Step 1 of 1. Genes: CCOS865_00596 (A0A383RPH8)
  protoporphyrinogen IX + 3 A = protoporphyrin IX + 3 AH2 [RHEA:62000]
